Fatty acid beta-oxidation in Nesterenkonia natronophila

Class: Lipid metabolism. Proteins placed by automatic annotation (unreviewed entries).

Member: 3-hydroxyacyl-CoA dehydrogenase (EC 1.1.1.35). Genes: D3250_10815 (A0A3A4F9M9)
  a (3S)-3-hydroxyacyl-CoA + NAD(+) = a 3-oxoacyl-CoA + NADH + H(+) [RHEA:22432]
